# Amino sugar and nucleotide sugar metabolism - Paenisporosarcina antarctica
KEGG pathway panc00520
Organism: Paenisporosarcina antarctica (Prokaryotes > Bacteria > Bacilli > Paenisporosarcina)
The steps and any description are KEGG's general ones. This genome's genes are matched to them by orthology.
Class: Metabolism > Glycan biosynthesis and metabolism

[UDP-MurNAc biosynthesis, Fru-6P => UDP-MurNAc (module M00995, complete in this genome)]
1) D-Fructose 6-phosphate => D-Glucosamine 6-phosphate. L-Glutamine + D-Fructose 6-phosphate <=> L-Glutamate + D-Glucosamine 6-phosphate (R00768, EC 2.6.1.16). Catalysed by glutamine---fructose-6-phosphate transaminase (isomerizing): glmS (E2636_01165).
2) D-Glucosamine 6-phosphate <=> alpha-D-Glucosamine 1-phosphate. alpha-D-Glucosamine 1-phosphate <=> D-Glucosamine 6-phosphate (R02060, EC 5.4.2.10). Catalysed by phosphoglucosamine mutase: E2636_01115.
3) alpha-D-Glucosamine 1-phosphate => N-Acetyl-alpha-D-glucosamine 1-phosphate. Acetyl-CoA + alpha-D-Glucosamine 1-phosphate <=> CoA + N-Acetyl-alpha-D-glucosamine 1-phosphate (R05332, EC 2.3.1.157). Catalysed by bifunctional UDP-N-acetylglucosamine pyrophosphorylase / glucosamine-1-phosphate N-acetyltransferase: glmU (E2636_18325).
4) N-Acetyl-alpha-D-glucosamine 1-phosphate => UDP-N-acetyl-alpha-D-glucosamine. UTP + N-Acetyl-alpha-D-glucosamine 1-phosphate <=> Diphosphate + UDP-N-acetyl-alpha-D-glucosamine (R00416, EC 2.7.7.23). Catalysed by bifunctional UDP-N-acetylglucosamine pyrophosphorylase / glucosamine-1-phosphate N-acetyltransferase: glmU.
5) UDP-N-acetyl-alpha-D-glucosamine => UDP-N-acetyl-3-(1-carboxyvinyl)-D-glucosamine. Phosphoenolpyruvate + UDP-N-acetyl-alpha-D-glucosamine <=> UDP-N-acetyl-3-(1-carboxyvinyl)-D-glucosamine + Orthophosphate (R00660, EC 2.5.1.7). Catalysed by UDP-N-acetylglucosamine 1-carboxyvinyltransferase: murA (E2636_13405), E2636_13555.
6) UDP-N-acetyl-3-(1-carboxyvinyl)-D-glucosamine => UDP-N-acetylmuramate. UDP-N-acetylmuramate + NAD+ <=> UDP-N-acetyl-3-(1-carboxyvinyl)-D-glucosamine + NADH + H+ (R03191, EC 1.3.1.98). Catalysed by UDP-N-acetylmuramate dehydrogenase: murB (E2636_01935). Alternatively: UDP-N-acetylmuramate + NADP+ <=> UDP-N-acetyl-3-(1-carboxyvinyl)-D-glucosamine + NADPH + H+ (R03192, EC 1.3.1.98). Catalysed by UDP-N-acetylmuramate dehydrogenase: murB.

[UDP-Glc biosynthesis, Glc => UDP-Glc (module M00549, complete in this genome)]
1) alpha-D-Glucose => alpha-D-Glucose 6-phosphate. ATP + alpha-D-Glucose <=> ADP + alpha-D-Glucose 6-phosphate (R01786, EC 2.7.1.2). Catalysed by glucokinase: E2636_11985.
2) alpha-D-Glucose 6-phosphate <=> D-Glucose 1-phosphate. D-Glucose 1-phosphate <=> alpha-D-Glucose 6-phosphate (R00959, EC 5.4.2.2). Catalysed by phosphoglucomutase: E2636_04300.
3) D-Glucose 1-phosphate <=> UDP-glucose. UTP + D-Glucose 1-phosphate <=> Diphosphate + UDP-glucose (R00289, EC 2.7.7.9). Catalysed by UTP--glucose-1-phosphate uridylyltransferase: galU (E2636_12600), galU (E2636_13070).

[Further reactions]
  UDP-glucose <=> UDP-alpha-D-galactose (R00291, EC 5.1.3.2). Catalysed by UDP-glucose 4-epimerase: galE (E2636_12990).
  UDP-N-acetyl-alpha-D-glucosamine <=> UDP-N-acetyl-D-galactosamine (R00418, EC 5.1.3.7). Catalysed by UDP-N-acetylglucosamine/UDP-N-acetyl-alpha-D-glucosaminouronate 4-epimerase: E2636_13030.
  UDP-N-acetyl-alpha-D-glucosamine <=> UDP-N-acetyl-D-mannosamine (R00420, EC 5.1.3.14). Catalysed by UDP-N-acetylglucosamine 2-epimerase (non-hydrolysing): E2636_13465.
  alpha-D-Glucose 6-phosphate <=> beta-D-Fructose 6-phosphate (R02740, EC 5.3.1.9). Catalysed by glucose-6-phosphate isomerase: E2636_11970.
  alpha-D-Glucose 6-phosphate <=> D-Fructose 6-phosphate (R13199, EC 5.3.1.9). Catalysed by glucose-6-phosphate isomerase: E2636_11970.
  D-Glucose 1-phosphate <=> ADP-glucose. ATP + D-Glucose 1-phosphate <=> Diphosphate + ADP-glucose (R00948, EC 2.7.7.27). Catalysed by glucose-1-phosphate adenylyltransferase: glgD (E2636_08525), E2636_08530.
  D-Glucose => alpha-D-Glucose 6-phosphate. Protein N(pi)-phospho-L-histidine + D-Glucose <=> Protein histidine + alpha-D-Glucose 6-phosphate (R02738, EC 2.7.1.199). Catalysed by glucose PTS system EIICBA or EIICB component: E2636_02810.

[Modules complete in this genome]
  UDP-Glc biosynthesis, Glc => UDP-Glc (M00549)
  UDP-GlcNAc biosynthesis, prokaryotes, Fru-6P => UDP-GlcNAc (M00909)
  UDP-MurNAc biosynthesis, Fru-6P => UDP-MurNAc (M00995)
